A KEGG organism pathway
Organism: Paenibacillus bovis (Prokaryotes > Bacteria > Bacilli > Paenibacillus)
The steps and any description are KEGG's general ones. This genome's genes are matched to them by orthology.

Reaction sequence 1:
Step 1: D-Fructose 6-phosphate => D-Glucosamine 6-phosphate. L-Glutamine + D-Fructose 6-phosphate <=> L-Glutamate + D-Glucosamine 6-phosphate (R00768, EC 2.6.1.16). Catalysed by glutamine---fructose-6-phosphate transaminase (isomerizing): AR543_21665.
Step 2: D-Glucosamine 6-phosphate <=> alpha-D-Glucosamine 1-phosphate. alpha-D-Glucosamine 1-phosphate <=> D-Glucosamine 6-phosphate (R02060, EC 5.4.2.10). Catalysed by phosphoglucosamine mutase: AR543_21670.
Step 3: alpha-D-Glucosamine 1-phosphate => N-Acetyl-alpha-D-glucosamine 1-phosphate. Acetyl-CoA + alpha-D-Glucosamine 1-phosphate <=> CoA + N-Acetyl-alpha-D-glucosamine 1-phosphate (R05332, EC 2.3.1.157). Catalysed by bifunctional UDP-N-acetylglucosamine pyrophosphorylase / glucosamine-1-phosphate N-acetyltransferase: AR543_03035.
Step 4: N-Acetyl-alpha-D-glucosamine 1-phosphate => UDP-N-acetyl-alpha-D-glucosamine. UTP + N-Acetyl-alpha-D-glucosamine 1-phosphate <=> Diphosphate + UDP-N-acetyl-alpha-D-glucosamine (R00416, EC 2.7.7.23). Catalysed by bifunctional UDP-N-acetylglucosamine pyrophosphorylase / glucosamine-1-phosphate N-acetyltransferase: AR543_03035.
Step 5: UDP-N-acetyl-alpha-D-glucosamine => UDP-N-acetyl-3-(1-carboxyvinyl)-D-glucosamine. Phosphoenolpyruvate + UDP-N-acetyl-alpha-D-glucosamine <=> UDP-N-acetyl-3-(1-carboxyvinyl)-D-glucosamine + Orthophosphate (R00660, EC 2.5.1.7). Catalysed by UDP-N-acetylglucosamine 1-carboxyvinyltransferase: AR543_03360, AR543_22635.
Step 6: UDP-N-acetyl-3-(1-carboxyvinyl)-D-glucosamine => UDP-N-acetylmuramate. UDP-N-acetylmuramate + NAD+ <=> UDP-N-acetyl-3-(1-carboxyvinyl)-D-glucosamine + NADH + H+ (R03191, EC 1.3.1.98). Catalysed by UDP-N-acetylmuramate dehydrogenase: AR543_13225. Alternatively: UDP-N-acetylmuramate + NADP+ <=> UDP-N-acetyl-3-(1-carboxyvinyl)-D-glucosamine + NADPH + H+ (R03192, EC 1.3.1.98). Catalysed by UDP-N-acetylmuramate dehydrogenase: AR543_13225.

Reaction sequence 2:
Step 1: alpha-D-Glucose => alpha-D-Glucose 6-phosphate. ATP + alpha-D-Glucose <=> ADP + alpha-D-Glucose 6-phosphate (R01786, EC 2.7.1.2). Catalysed by glucokinase: AR543_05040, AR543_03595.
Step 2: alpha-D-Glucose 6-phosphate <=> D-Glucose 1-phosphate. D-Glucose 1-phosphate <=> alpha-D-Glucose 6-phosphate (R00959, EC 5.4.2.2). Catalysed by phosphoglucomutase: AR543_22610.
Step 3: D-Glucose 1-phosphate <=> UDP-glucose. UTP + D-Glucose 1-phosphate <=> Diphosphate + UDP-glucose (R00289, EC 2.7.7.9). Catalysed by UTP--glucose-1-phosphate uridylyltransferase: AR543_05110, AR543_22285, AR543_22290, AR543_21400.

Reaction sequence 3:
Step 1: alpha-D-Galactose => alpha-D-Galactose 1-phosphate. ATP + alpha-D-Galactose <=> ADP + alpha-D-Galactose 1-phosphate (R01092, EC 2.7.1.6). Catalysed by galactokinase: AR543_15965, AR543_19525.
Step 2: alpha-D-Galactose 1-phosphate <=> UDP-alpha-D-galactose. UDP-glucose + alpha-D-Galactose 1-phosphate <=> D-Glucose 1-phosphate + UDP-alpha-D-galactose (R00955, EC 2.7.7.12). Catalysed by UDPglucose--hexose-1-phosphate uridylyltransferase: AR543_19515.

Reaction sequence 4 (genes listed for only part of it):
Step 1: UDP-glucose => UDP-glucuronate. UDP-glucose + H2O + 2 NAD+ <=> UDP-glucuronate + 2 NADH + 2 H+ (R00286, EC 1.1.1.22). Catalysed by UDPglucose 6-dehydrogenase: AR543_05175.
Step 2: UDP-glucuronate => UDP-D-xylose. UDP-glucuronate <=> UDP-D-xylose + CO2 (R01384, EC 4.1.1.35). Catalysed by UDP-glucuronate decarboxylase: AR543_01970.
Step 3: UDP-D-xylose <=> UDP-L-arabinose. Reaction R01473. No gene is listed for this step.

Reaction sequence 5 (genes listed for only part of it):
Step 1: D-Fructose 6-phosphate <=> D-Mannose 6-phosphate. D-Mannose 6-phosphate <=> D-Fructose 6-phosphate (R00772, EC 5.3.1.8). Catalysed by mannose-6-phosphate isomerase: AR543_09070.
Step 2: D-Mannose 6-phosphate <=> D-Mannose 1-phosphate. Reaction R01818. No gene is listed for this step.
Step 3: D-Mannose 1-phosphate <=> GDP-mannose. GTP + D-Mannose 1-phosphate <=> Diphosphate + GDP-mannose (R00885, EC 2.7.7.13). Catalysed by mannose-1-phosphate guanylyltransferase: AR543_05165.

Further reactions:
UDP-glucose <=> UDP-alpha-D-galactose (R00291, EC 5.1.3.2). Catalysed by UDP-glucose 4-epimerase: AR543_19520.
D-Glucosamine 6-phosphate => D-Fructose 6-phosphate. D-Glucosamine 6-phosphate + H2O <=> D-Fructose 6-phosphate + Ammonia (R00765, EC 3.5.99.6). Catalysed by glucosamine-6-phosphate deaminase: AR543_20285.
UDP-N-acetyl-alpha-D-glucosamine <=> UDP-N-acetyl-D-mannosamine (R00420, EC 5.1.3.14). Catalysed by UDP-N-acetylglucosamine 2-epimerase (non-hydrolysing): AR543_22695.
Chitin => N-Acetyl-D-glucosamine. Chitin + H2O <=> N-Acetyl-D-glucosamine + Chitin (R01206, EC 3.2.1.14). Catalysed by chitinase: AR543_05720.
N-Acetyl-D-mannosamine 6-phosphate <=> N-Acetyl-D-glucosamine 6-phosphate. N-Acetyl-D-glucosamine 6-phosphate <=> N-Acetyl-D-mannosamine 6-phosphate (R02087, EC 5.1.3.9). Catalysed by N-acylglucosamine-6-phosphate 2-epimerase: AR543_05835.
N-Acetyl-D-glucosamine 6-phosphate => D-Glucosamine 6-phosphate. N-Acetyl-D-glucosamine 6-phosphate + H2O <=> D-Glucosamine 6-phosphate + Acetate (R02059, EC 3.5.1.25). Catalysed by N-acetylglucosamine-6-phosphate deacetylase: AR543_20290.
N-Acetyl-D-glucosamine => N-Acetyl-D-glucosamine 6-phosphate. Protein N(pi)-phospho-L-histidine + N-Acetyl-D-glucosamine <=> Protein histidine + N-Acetyl-D-glucosamine 6-phosphate (R05199, EC 2.7.1.193). Catalysed by sugar PTS system EIIA component: AR543_03860; N-acetylglucosamine PTS system EIICBA or EIICB component: AR543_00725.
Chitin => Chitobiose. Chitin + H2O <=> Chitobiose + Chitin (R02334, EC 3.2.1.14). Catalysed by chitinase: AR543_05720.
Chitobiose => N-Acetyl-D-glucosamine. Chitobiose + H2O <=> 2 N-Acetyl-D-glucosamine (R00022, EC 3.2.1.52). Catalysed by beta-N-acetylhexosaminidase: AR543_17045.
N-Acetylmuramic acid 6-phosphate <=> N-Acetyl-D-glucosamine 6-phosphate. (R)-Lactate + N-Acetyl-D-glucosamine 6-phosphate <=> N-Acetylmuramic acid 6-phosphate + H2O (R08555, EC 4.2.1.126). Catalysed by N-acetylmuramic acid 6-phosphate etherase: AR543_05435.
N-Acetylmuramate => N-Acetylmuramic acid 6-phosphate. N-Acetylmuramate + Protein N(pi)-phospho-L-histidine <=> N-Acetylmuramic acid 6-phosphate + Protein histidine (R08559, EC 2.7.1.192). Catalysed by sugar PTS system EIIA component: AR543_03860.
alpha-D-Glucose 6-phosphate <=> beta-D-Fructose 6-phosphate (R02740, EC 5.3.1.9). Catalysed by glucose-6-phosphate isomerase: AR543_08620.
alpha-D-Glucose 6-phosphate <=> D-Fructose 6-phosphate (R13199, EC 5.3.1.9). Catalysed by glucose-6-phosphate isomerase: AR543_08620.
D-Glucose 1-phosphate <=> ADP-glucose. ATP + D-Glucose 1-phosphate <=> Diphosphate + ADP-glucose (R00948, EC 2.7.7.27). Catalysed by glucose-1-phosphate adenylyltransferase: AR543_15090, AR543_12760, AR543_12765.
1,4-beta-D-Xylan => D-Xylose. D-Xylose + 1,4-beta-D-Xylan <=> 1,4-beta-D-Xylan + H2O (R01433, EC 3.2.1.37). Catalysed by xylan 1,4-beta-xylosidase: AR543_10130, AR543_14295.
Arabinan => L-Arabinose. Arabinan + H2O <=> Arabinan + L-Arabinose (R01762, EC 3.2.1.55). Catalysed by alpha-L-arabinofuranosidase: AR543_08375.
GDP-L-fucose <=> GDP-4-dehydro-6-deoxy-D-mannose. GDP-L-fucose + NADP+ <=> GDP-4-dehydro-6-deoxy-D-mannose + NADPH + H+ (R05692, EC 1.1.1.271). Catalysed by GDP-L-fucose synthase: AR543_05120.
D-Fructose => D-Fructose 6-phosphate. ATP + D-Fructose <=> ADP + D-Fructose 6-phosphate (R00760, EC 2.7.1.4). Catalysed by fructokinase: AR543_09320.
D-Glucose => alpha-D-Glucose 6-phosphate. Protein N(pi)-phospho-L-histidine + D-Glucose <=> Protein histidine + alpha-D-Glucose 6-phosphate (R02738, EC 2.7.1.199). Catalysed by sugar PTS system EIIA component: AR543_03860; glucose PTS system EIICBA or EIICB component: AR543_17590, AR543_19450.

Other genes on the map:
AR543_05125: GDP-mannose 4,6-dehydratase [K01711; EC 4.2.1.47]

The pathway described above: Amino sugar and nucleotide sugar metabolism - Paenibacillus bovis
KEGG pathway pbv00520
Class: Metabolism > Glycan biosynthesis and metabolism

Modules complete in this genome:
UDP-Glc biosynthesis, Glc => UDP-Glc (M00549)
UDP-Gal biosynthesis, Gal => UDP-Gal (M00554)
UDP-GlcNAc biosynthesis, prokaryotes, Fru-6P => UDP-GlcNAc (M00909)
UDP-MurNAc biosynthesis, Fru-6P => UDP-MurNAc (M00995)
